Peptidoglycan biosynthesis in Halopseudomonas bauzanensis

Class: Cell wall biogenesis. Proteins placed by automatic annotation (unreviewed entries).

Member: D-alanine--D-alanine ligase (EC 6.3.2.4). Genes: ddl (SAMN04487855_0968, A0A031MIH8)
  2 D-alanine + ATP = D-alanyl-D-alanine + ADP + phosphate + H(+) [RHEA:11224]
Member: UDP-N-acetylmuramate dehydrogenase (EC 1.3.1.98). Genes: murB (SAMN04487855_0259, A0A1H9REH7)
  UDP-N-acetyl-alpha-D-muramate + NADP(+) = UDP-N-acetyl-3-O-(1-carboxyvinyl)-alpha-D-glucosamine + NADPH + H(+) [RHEA:12248]
Member: glutamate racemase (EC 5.1.1.3). Genes: murI (SAMN04487855_0021, A0A031M8I1)
  L-glutamate = D-glutamate [RHEA:12813]
Member: UDP-N-acetylmuramoyl-L-alanine--D-glutamate ligase (EC 6.3.2.9). Genes: murD (SAMN04487855_0972, A0A1H9PFV0)
  UDP-N-acetyl-alpha-D-muramoyl-L-alanine + D-glutamate + ATP = UDP-N-acetyl-alpha-D-muramoyl-L-alanyl-D-glutamate + ADP + phosphate + H(+) [RHEA:16429]
Member: UDP-N-acetylglucosamine 1-carboxyvinyltransferase (EC 2.5.1.7). Genes: murA (SAMN04487855_3245, A0A031M811)
  phosphoenolpyruvate + UDP-N-acetyl-alpha-D-glucosamine = UDP-N-acetyl-3-O-(1-carboxyvinyl)-alpha-D-glucosamine + phosphate [RHEA:18681]
Member: UDP-N-acetylmuramate--L-alanine ligase (EC 6.3.2.8). Genes: murC (SAMN04487855_0969, A0A1H9PHN8)
  UDP-N-acetyl-alpha-D-muramate + L-alanine + ATP = UDP-N-acetyl-alpha-D-muramoyl-L-alanine + ADP + phosphate + H(+) [RHEA:23372]
Member: UDP-N-acetylmuramoyl-L-alanyl-D-glutamate--2,6-diaminopimelate ligase (EC 6.3.2.13). Genes: murE (SAMN04487855_0975, A0A1I4K5K1)
  UDP-N-acetyl-alpha-D-muramoyl-L-alanyl-D-glutamate + meso-2,6-diaminopimelate + ATP = UDP-N-acetyl-alpha-D-muramoyl-L-alanyl-gamma-D-glutamyl-meso-2,6-diaminopimelate + ADP + phosphate + H(+) [RHEA:23676]
Member: peptidoglycan glycosyltransferase (EC 2.4.99.28). Genes: SAMN04487855_1864 (A0A031M4S5), mrdB (SAMN04487855_2644, A0A031MEU8), mtgA (SAMN04487855_1550, A0A1H9T0Q9), SAMN04487855_2971 (A0A1H9VQD9), ftsW (SAMN04487855_0971, A0A1I4K4Y0), SAMN04487855_1274 (A0A1I4KM66)
  [GlcNAc-(1->4)-Mur2Ac(oyl-L-Ala-gamma-D-Glu-L-Lys-D-Ala-D-Ala)](n)-di-trans,octa-cis-undecaprenyl diphosphate + beta-D-GlcNAc-(1->4)-Mur2Ac(oyl-L-Ala-gamma-D-Glu-L-Lys-D-Ala-D-Ala)-di-trans,octa-cis-undecaprenyl diphosphate = [GlcNAc-(1->4)-Mur2Ac(oyl-L-Ala-gamma-D-Glu-L-Lys-D-Ala-D-Ala)](n+1)-di-trans,octa-cis-undecaprenyl diphosphate + di-trans,octa-cis-undecaprenyl diphosphate + H(+) [RHEA:23708]
Member: UDP-N-acetylmuramoyl-tripeptide--D-alanyl-D-alanine ligase (EC 6.3.2.10). Genes: murF (SAMN04487855_0974, A0A1H9PGD9)
  D-alanyl-D-alanine + UDP-N-acetyl-alpha-D-muramoyl-L-alanyl-gamma-D-glutamyl-meso-2,6-diaminopimelate + ATP = UDP-N-acetyl-alpha-D-muramoyl-L-alanyl-gamma-D-glutamyl-meso-2,6-diaminopimeloyl-D-alanyl-D-alanine + ADP + phosphate + H(+) [RHEA:28374]
Member: phospho-N-acetylmuramoyl-pentapeptide-transferase (EC 2.7.8.13). Genes: mraY (SAMN04487855_0973, A0A031MIH2)
  UDP-N-acetyl-alpha-D-muramoyl-L-alanyl-gamma-D-glutamyl-meso-2,6-diaminopimeloyl-D-alanyl-D-alanine + di-trans,octa-cis-undecaprenyl phosphate = di-trans,octa-cis-undecaprenyl diphospho-N-acetyl-alpha-D-muramoyl-L-alanyl-D-glutamyl-meso-2,6-diaminopimeloyl-D-alanyl-D-alanine + UMP [RHEA:28386]
Member: undecaprenyldiphospho-muramoylpentapeptide beta-N-acetylglucosaminyltransferase (EC 2.4.1.227). Genes: murG (SAMN04487855_0970, A0A1H9PG24)
  di-trans,octa-cis-undecaprenyl diphospho-N-acetyl-alpha-D-muramoyl-L-alanyl-D-glutamyl-meso-2,6-diaminopimeloyl-D-alanyl-D-alanine + UDP-N-acetyl-alpha-D-glucosamine = di-trans,octa-cis-undecaprenyl diphospho-[N-acetyl-alpha-D-glucosaminyl-(1->4)]-N-acetyl-alpha-D-muramoyl-L-alanyl-D-glutamyl-meso-2,6-diaminopimeloyl-D-alanyl-D-alanine + UDP + H(+) [RHEA:31227]
Other members. Genes: SAMN04487855_0285 (A0A1H9RB44), SAMN04487855_0187 (A0A1H9RK57), SAMN04487855_2318 (A0A1H9UN21), mrdA (SAMN04487855_2645, A0A1H9V8T2), SAMN04487855_2641 (A0A1H9V9W6), SAMN04487855_2806 (A0A1H9VZH3), murJ (SAMN04487855_0945, A0A1I4K3B6), ftsI (SAMN04487855_0976, A0A1I4K5Q8)
